Organism: Arabidopsis thaliana
Source: MapMan bin assignment (PLAZA 5.0)

Genes assigned to this bin (1):
- NRS/ER (nucleotide-rhamnose synthase/epimerase-reductase)

MapMan bin: Carbohydrate metabolism > nucleotide sugar biosynthesis > nucleotide rhamnose biosynthesis > dTDP-rhamnose synthase (NRS-ER)
Identifier: 3.13.6.2
Parent bin: Carbohydrate metabolism > nucleotide sugar biosynthesis > nucleotide rhamnose biosynthesis
